Transport, periplasmatic in Veillonella dispar ATCC 17748 (part 2 of 2)
Subsystem of AGORA2 Veillonella dispar ATCC 17748, a genome-scale metabolic model of Veillonella dispar ATCC 17748, version 2.01. It holds 291 reactions.

144. hexanesulfonate transport via ABC system, periplasmatic
   ATP [cytosol] + Water [cytosol] + hexanesulfonate [periplasm] -> ADP [cytosol] + proton [cytosol] + hexanesulfonate [cytosol] + hydrogenphosphate [cytosol]

145. Mercury (Hg+2) ABC transporter, periplasmatic
   ATP [cytosol] + Water [cytosol] + Hg2+ [cytosol] -> ADP [cytosol] + proton [cytosol] + Hg2+ [periplasm] + hydrogenphosphate [cytosol]

146. Hg2+ diffusion extracellular to periplasm
   Hg2+ [extracellular space] <-> Hg2+ [periplasm]

147. Hypoxanthine diffusion extracellular to periplasm
   Hypoxanthine [extracellular space] <-> Hypoxanthine [periplasm]

148. Hypoxanthine Transport, periplasmatic
   Hypoxanthine [periplasm] <-> Hypoxanthine [cytosol]

149. proton diffusion extracellular to periplasm
   proton [extracellular space] <-> proton [periplasm]

150. L-isoleucine diffusion extracellular to periplasm
   L-isoleucine [extracellular space] <-> L-isoleucine [periplasm]

151. L-isoleucine transport via ABC system, periplasmatic
   ATP [cytosol] + Water [cytosol] + L-isoleucine [periplasm] -> ADP [cytosol] + proton [cytosol] + L-isoleucine [cytosol] + hydrogenphosphate [cytosol]

152. L-isoleucine reversible transport via proton symport, periplasmatic
   proton [periplasm] + L-isoleucine [periplasm] <-> proton [cytosol] + L-isoleucine [cytosol]

153. Transport of L-Isoleucine  via Sodium Symport, periplasmatic
   L-isoleucine [periplasm] + Sodium [periplasm] -> L-isoleucine [cytosol] + Sodium [cytosol]

154. Isethionic acid diffusion extracellular to periplasm
   Isethionic acid [extracellular space] <-> Isethionic acid [periplasm]

155. isethionate transport via ABC system, periplasmatic
   ATP [cytosol] + Water [cytosol] + Isethionic acid [periplasm] -> ADP [cytosol] + proton [cytosol] + Isethionic acid [cytosol] + hydrogenphosphate [cytosol]

156. potassium diffusion extracellular to periplasm
   potassium [extracellular space] <-> potassium [periplasm]

157. potassium transport via uniport reversible (facilitated diffusion), periplasmatic
   potassium [periplasm] <-> potassium [cytosol]

158. potassium proton antiporter irreversible, periplasmatic
   proton [periplasm] + potassium [cytosol] -> proton [cytosol] + potassium [periplasm]

159. D-lactate diffusion extracellular to periplasm
   D-lactate [extracellular space] <-> D-lactate [periplasm]

160. D-Lactate Transport via Proton Symport, periplasmatic
   proton [periplasm] + D-lactate [periplasm] <-> proton [cytosol] + D-lactate [cytosol]

161. L-lactate diffusion extracellular to periplasm
   L-lactate [extracellular space] <-> L-lactate [periplasm]

162. L-Lactate Reversible Transport via Proton Symport, periplasmatic
   proton [periplasm] + L-lactate [periplasm] <-> proton [cytosol] + L-lactate [cytosol]

163. L-cysteate(1-) diffusion extracellular to periplasm
   L-cysteate(1-) [extracellular space] <-> L-cysteate(1-) [periplasm]

164. L-cysteate transport via ABC system, periplasmatic
   L-cysteate(1-) [periplasm] + ATP [cytosol] + Water [cytosol] -> L-cysteate(1-) [cytosol] + ADP [cytosol] + proton [cytosol] + hydrogenphosphate [cytosol]

165. L-leucine diffusion extracellular to periplasm
   L-leucine [extracellular space] <-> L-leucine [periplasm]

166. L-leucine transport via ABC system, periplasmatic
   ATP [cytosol] + Water [cytosol] + L-leucine [periplasm] -> ADP [cytosol] + proton [cytosol] + L-leucine [cytosol] + hydrogenphosphate [cytosol]

167. L-leucine reversible transport via proton symport, periplasmatic
   proton [periplasm] + L-leucine [periplasm] <-> proton [cytosol] + L-leucine [cytosol]

168. Transport of L-Leucine via Sodium Symport, periplasmatic
   L-leucine [periplasm] + Sodium [periplasm] -> L-leucine [cytosol] + Sodium [cytosol]

169. L-lysine diffusion extracellular to periplasm
   L-lysine [extracellular space] <-> L-lysine [periplasm]

170. Maltose diffusion extracellular to periplasm
   Maltose [extracellular space] <-> Maltose [periplasm]

171. maltose transport via PEP:Pyr PTS, periplasmatic
   Maltose [periplasm] + Phosphoenolpyruvate [cytosol] -> Maltose 6-phosphate [cytosol] + Pyruvate [cytosol]

172. (S)-malate(2-) diffusion extracellular to periplasm
   L-malate [extracellular space] <-> L-malate [periplasm]

173. na1[c]/malate symporter, periplasmatic
   L-malate [periplasm] + Sodium [periplasm] <-> L-malate [cytosol] + Sodium [cytosol]

174. L malate transport in via proton symport, periplasmatic
   proton [periplasm] + L-malate [periplasm] -> proton [cytosol] + L-malate [cytosol]

175. D-Mannose diffusion extracellular to periplasm
   D-Mannose [extracellular space] <-> D-Mannose [periplasm]

176. D-mannose transport via PEP:Pyr PTS, periplasmatic
   D-Mannose [periplasm] + Phosphoenolpyruvate [cytosol] -> D-Mannose 6-phosphate [cytosol] + Pyruvate [cytosol]

177. L-methionyl-L-alanine diffusion extracellular to periplasm
   L-methionyl-L-alanine [extracellular space] <-> L-methionyl-L-alanine [periplasm]

178. L-methionyl-L-alanine transport via ABC system, periplasmatic
   ATP [cytosol] + Water [cytosol] + L-methionyl-L-alanine [periplasm] -> ADP [cytosol] + proton [cytosol] + L-methionyl-L-alanine [cytosol] + hydrogenphosphate [cytosol]

179. L-methionine-R-sulfoxide diffusion extracellular to periplasm
   L-methionine-R-sulfoxide [extracellular space] <-> L-methionine-R-sulfoxide [periplasm]

180. L-methionine R-oxide transport via ABC system, periplasmatic
   ATP [cytosol] + Water [cytosol] + L-methionine-R-sulfoxide [periplasm] -> ADP [cytosol] + proton [cytosol] + L-methionine-R-sulfoxide [cytosol] + hydrogenphosphate [cytosol]

181. L-Methionine Sulfoxide diffusion extracellular to periplasm
   L-Methionine Sulfoxide [extracellular space] <-> L-Methionine Sulfoxide [periplasm]

182. L-methionine S-oxide transport via ABC system, periplasmatic
   ATP [cytosol] + Water [cytosol] + L-Methionine Sulfoxide [periplasm] -> ADP [cytosol] + proton [cytosol] + L-Methionine Sulfoxide [cytosol] + hydrogenphosphate [cytosol]

183. D-Methionine diffusion extracellular to periplasm
   D-Methionine [extracellular space] <-> D-Methionine [periplasm]

184. D-methionine transport via ABC system, periplasmatic
   ATP [cytosol] + Water [cytosol] + D-Methionine [periplasm] -> ADP [cytosol] + proton [cytosol] + D-Methionine [cytosol] + hydrogenphosphate [cytosol]

185. L-methionine diffusion extracellular to periplasm
   L-methionine [extracellular space] <-> L-methionine [periplasm]

186. L-methionine transport via ABC system, periplasmatic
   ATP [cytosol] + Water [cytosol] + L-methionine [periplasm] -> ADP [cytosol] + proton [cytosol] + L-methionine [cytosol] + hydrogenphosphate [cytosol]

187. magnesium diffusion extracellular to periplasm
   magnesium [extracellular space] <-> magnesium [periplasm]

188. magnesium transport via ABC system, periplasmatic
   ATP [cytosol] + Water [cytosol] + magnesium [periplasm] -> ADP [cytosol] + proton [cytosol] + magnesium [cytosol] + hydrogenphosphate [cytosol]

189. Mn2+ diffusion extracellular to periplasm
   Mn2+ [extracellular space] <-> Mn2+ [periplasm]

190. manganese transport via ABC system, periplasmatic
   ATP [cytosol] + Water [cytosol] + Mn2+ [periplasm] -> ADP [cytosol] + proton [cytosol] + Mn2+ [cytosol] + hydrogenphosphate [cytosol]

191. manganese transport in via proton symport, periplasmatic
   proton [periplasm] + Mn2+ [periplasm] -> proton [cytosol] + Mn2+ [cytosol]

192. D-Mannitol diffusion extracellular to periplasm
   D-Mannitol [extracellular space] <-> D-Mannitol [periplasm]

193. mannitol transport via PEP:Pyr PTS, periplasmatic
   D-Mannitol [periplasm] + Phosphoenolpyruvate [cytosol] -> D-Mannitol 1-phosphate [cytosol] + Pyruvate [cytosol]

194. 3-(n-Morpholino)Propanesulfonic Acid diffusion extracellular to periplasm
   3-(n-Morpholino)Propanesulfonic Acid [extracellular space] <-> 3-(n-Morpholino)Propanesulfonic Acid [periplasm]

195. MOPS transport via ABC system, periplasmatic
   ATP [cytosol] + Water [cytosol] + 3-(n-Morpholino)Propanesulfonic Acid [periplasm] -> ADP [cytosol] + proton [cytosol] + 3-(n-Morpholino)Propanesulfonic Acid [cytosol] + hydrogenphosphate [cytosol]

196. methanesulfonate diffusion extracellular to periplasm
   methanesulfonate [extracellular space] <-> methanesulfonate [periplasm]

197. methanesulfonate transport via ABC system (periplasm), periplasmatic
   ATP [cytosol] + Water [cytosol] + methanesulfonate [periplasm] -> ADP [cytosol] + proton [cytosol] + methanesulfonate [cytosol] + hydrogenphosphate [cytosol]

198. Nitrous oxide diffusion extracellular to periplasm
   Nitrous oxide [extracellular space] <-> Nitrous oxide [periplasm]

199. Sodium diffusion extracellular to periplasm
   Sodium [extracellular space] <-> Sodium [periplasm]

200. Nicotinate diffusion extracellular to periplasm
   Nicotinate [extracellular space] <-> Nicotinate [periplasm]

201. Nicotinic acid transport in via ABC transporter, periplasmatic
   ATP [cytosol] + Water [cytosol] + Nicotinate [periplasm] -> ADP [cytosol] + proton [cytosol] + Nicotinate [cytosol] + hydrogenphosphate [cytosol]

202. sodium transport out via proton antiport, periplasmatic
   proton [periplasm] + Sodium [cytosol] -> proton [cytosol] + Sodium [periplasm]

203. Nitrosochloramphenicol diffusion extracellular to periplasm
   Nitrosochloramphenicol [extracellular space] <-> Nitrosochloramphenicol [periplasm]

204. Nitrosochloramphenicol transport, reversible, hypothetical reaction, periplasmatic
   Nitrosochloramphenicol [periplasm] <-> Nitrosochloramphenicol [cytosol]

205. Transport of Ammonium ion, periplasmatic
   Ammonium [periplasm] <-> Ammonium [cytosol]

206. Ammonium diffusion extracellular to periplasm
   Ammonium [extracellular space] <-> Ammonium [periplasm]

207. Nitrite diffusion extracellular to periplasm
   Nitrite [extracellular space] <-> Nitrite [periplasm]

208. Nitrate diffusion extracellular to periplasm
   Nitrate [extracellular space] <-> Nitrate [periplasm]

209. nitrate transport in via nitrite antiport, periplasmatic
   Nitrite [cytosol] + Nitrate [periplasm] -> Nitrite [periplasm] + Nitrate [cytosol]

210. Nitric oxide diffusion extracellular to periplasm
   Nitric oxide [extracellular space] <-> Nitric oxide [periplasm]

211. Nitrazepam, Benzalin, Neozepam diffusion extracellular to periplasm
   Nitrazepam, Benzalin, Neozepam [extracellular space] <-> Nitrazepam, Benzalin, Neozepam [periplasm]

212. Nitrazepam transport, reversible, hypothetical reaction, periplasmatic
   Nitrazepam, Benzalin, Neozepam [periplasm] <-> Nitrazepam, Benzalin, Neozepam [cytosol]

213. O2 diffusion extracellular to periplasm
   O2 [extracellular space] <-> O2 [periplasm]

214. O2 Transport (Diffusion), periplasmatic
   O2 [periplasm] <-> O2 [cytosol]

215. Oxaloacetate diffusion extracellular to periplasm, EC 5.3.2.2
   Oxaloacetate [extracellular space] <-> Oxaloacetate [periplasm]

216. Oxaloacetate transport in via proton symport reversible, periplasmatic
   proton [periplasm] + Oxaloacetate [periplasm] <-> proton [cytosol] + Oxaloacetate [cytosol]

217. octadecanoate (n-C18:0) diffusion extracellular to periplasm
   octadecanoate (n-C18:0) [extracellular space] <-> octadecanoate (n-C18:0) [periplasm]

218. Octadecanoate transport via proton symport, periplasmatic
   proton [periplasm] + octadecanoate (n-C18:0) [periplasm] -> proton [cytosol] + octadecanoate (n-C18:0) [cytosol]

219. Ornithine diffusion extracellular to periplasm
   Ornithine [extracellular space] <-> Ornithine [periplasm]

220. putrescine/ornithine antiporter, periplasmatic
   Ornithine [cytosol] + Putrescine [periplasm] <-> Ornithine [periplasm] + Putrescine [cytosol]

221. Lead diffusion extracellular to periplasm
   Lead [extracellular space] <-> Lead [periplasm]

222. Lead (Pb+2) ABC transporter, periplasmatic
   ATP [cytosol] + Water [cytosol] + Lead [cytosol] -> ADP [cytosol] + proton [cytosol] + Lead [periplasm] + hydrogenphosphate [cytosol]

223. p-Cresol diffusion extracellular to periplasm
   p-Cresol [extracellular space] <-> p-Cresol [periplasm]

224. p-cresol transport via proton symport, periplasmatic
   proton [periplasm] + p-Cresol [periplasm] <-> proton [cytosol] + p-Cresol [cytosol]

225. Protoheme diffusion extracellular to periplasm
   Protoheme [extracellular space] <-> Protoheme [periplasm]

226. Heme transport via ABC system, periplasmatic
   ATP [cytosol] + Water [cytosol] + Protoheme [periplasm] -> ADP [cytosol] + proton [cytosol] + Protoheme [cytosol] + hydrogenphosphate [cytosol]

227. L-phenylalanine diffusion extracellular to periplasm
   L-phenylalanine [extracellular space] <-> L-phenylalanine [periplasm]

228. Pimelate diffusion extracellular to periplasm
   Pimelate [extracellular space] <-> Pimelate [periplasm]

229. pimelate transport via diffusion, reversible, periplasmatic
   Pimelate [periplasm] <-> Pimelate [cytosol]

230. Transport of Orthophosphate, periplasmatic
   proton [periplasm] + hydrogenphosphate [periplasm] <-> proton [cytosol] + hydrogenphosphate [cytosol]

231. hydrogenphosphate diffusion extracellular to periplasm
   hydrogenphosphate [extracellular space] <-> hydrogenphosphate [periplasm]

232. (R)-Pantothenate diffusion extracellular to periplasm
   (R)-Pantothenate [extracellular space] <-> (R)-Pantothenate [periplasm]

233. Pantothenate transport via ECF transporter, periplasmatic
   ATP [cytosol] + Water [cytosol] + (R)-Pantothenate [periplasm] -> ADP [cytosol] + proton [cytosol] + hydrogenphosphate [cytosol] + (R)-Pantothenate [cytosol]

234. Pantothenate sodium symporter, periplasmatic
   Sodium [periplasm] + (R)-Pantothenate [periplasm] -> Sodium [cytosol] + (R)-Pantothenate [cytosol]

235. Propionate transport via proton symport reversible, periplasmatic
   proton [cytosol] + Propionate [cytosol] <-> proton [periplasm] + Propionate [periplasm]

236. propionate diffusion extracellular to periplasm
   Propionate [extracellular space] <-> Propionate [periplasm]

237. Diphosphate export via proton symport, periplasmatic
   proton [cytosol] + Diphosphate [cytosol] -> proton [periplasm] + Diphosphate [periplasm]

238. Diphosphate diffusion extracellular to periplasm
   Diphosphate [extracellular space] <-> Diphosphate [periplasm]

239. L-proline diffusion extracellular to periplasm
   L-proline [extracellular space] <-> L-proline [periplasm]

240. proline transporter, periplasmatic
   Sodium [periplasm] + L-proline [periplasm] <-> Sodium [cytosol] + L-proline [cytosol]

241. Putrescine diffusion extracellular to periplasm
   Putrescine [extracellular space] <-> Putrescine [periplasm]

242. putrescine transport in via proton symport, periplasmatic
   proton [periplasm] + Putrescine [periplasm] -> proton [cytosol] + Putrescine [cytosol]

243. Pyridoxamine diffusion extracellular to periplasm
   Pyridoxamine [extracellular space] <-> Pyridoxamine [periplasm]

244. Pyridoxamine transport via ECF transporter, periplasmatic
   ATP [cytosol] + Water [cytosol] + Pyridoxamine [periplasm] -> ADP [cytosol] + proton [cytosol] + hydrogenphosphate [cytosol] + Pyridoxamine [cytosol]

245. Pyridoxine diffusion extracellular to periplasm
   Pyridoxine [extracellular space] <-> Pyridoxine [periplasm]

246. Pyridoxine transport via ECF transporter, periplasmatic
   ATP [cytosol] + Water [cytosol] + Pyridoxine [periplasm] -> ADP [cytosol] + proton [cytosol] + hydrogenphosphate [cytosol] + Pyridoxine [cytosol]

247. Pyridoxal diffusion extracellular to periplasm
   Pyridoxal [extracellular space] <-> Pyridoxal [periplasm]

248. Pyridoxal transport via ECF transporter, periplasmatic
   ATP [cytosol] + Water [cytosol] + Pyridoxal [periplasm] -> ADP [cytosol] + proton [cytosol] + hydrogenphosphate [cytosol] + Pyridoxal [cytosol]

249. pyruvate diffusion extracellular to periplasm
   Pyruvate [extracellular space] <-> Pyruvate [periplasm]

250. D-ribose diffusion extracellular to periplasm
   D-ribose [extracellular space] <-> D-ribose [periplasm]

251. D-ribose transport via ABC system, periplasmatic, EC 3.6.3.17
   ATP [cytosol] + Water [cytosol] + D-ribose [periplasm] -> ADP [cytosol] + proton [cytosol] + hydrogenphosphate [cytosol] + D-ribose [cytosol]

252. D-ribose transport out via ABC system, periplasmatic
   ATP [cytosol] + Water [cytosol] + D-ribose [cytosol] -> ADP [cytosol] + proton [cytosol] + hydrogenphosphate [cytosol] + D-ribose [periplasm]

253. Salicin diffusion extracellular to periplasm
   Salicin [extracellular space] <-> Salicin [periplasm]

254. salicin transport via PEP:Pyr PTS, periplasmatic
   Phosphoenolpyruvate [cytosol] + Salicin [periplasm] -> Pyruvate [cytosol] + Salicin 6-phosphate [cytosol]

255. D-glucitol diffusion extracellular to periplasm
   D-glucitol [extracellular space] <-> D-glucitol [periplasm]

256. D sorbitol transport via PEPPyr PTS, periplasmatic
   Phosphoenolpyruvate [cytosol] + D-glucitol [periplasm] -> Pyruvate [cytosol] + D-Sorbitol 6-phosphate [cytosol]

257. D-serine diffusion extracellular to periplasm
   D-serine [extracellular space] <-> D-serine [periplasm]

258. d_Serine transport via proton symport, periplasmatic
   proton [periplasm] + D-serine [periplasm] <-> proton [cytosol] + D-serine [cytosol]

259. L-serine diffusion extracellular to periplasm
   L-serine [extracellular space] <-> L-serine [periplasm]

260. L-serine reversible transport via proton symport, periplasmatic
   proton [periplasm] + L-serine [periplasm] <-> proton [cytosol] + L-serine [cytosol]

261. Siroheme diffusion extracellular to periplasm
   Siroheme [extracellular space] <-> Siroheme [periplasm]

262. Siroheme transport via ABC system, periplasmatic
   ATP [cytosol] + Water [cytosol] + Siroheme [periplasm] -> ADP [cytosol] + proton [cytosol] + hydrogenphosphate [cytosol] + Siroheme [cytosol]

263. sulfate diffusion extracellular to periplasm
   sulfate [extracellular space] <-> sulfate [periplasm]

264. sulfate transport in via proton symport, periplasmatic
   proton [periplasm] + sulfate [periplasm] <-> proton [cytosol] + sulfate [cytosol]

265. Spermidine diffusion extracellular to periplasm
   Spermidine [extracellular space] <-> Spermidine [periplasm]

266. spermidine transport via ABC system, periplasmatic, EC 3.6.3.31
   ATP [cytosol] + Water [cytosol] + Spermidine [periplasm] -> ADP [cytosol] + proton [cytosol] + hydrogenphosphate [cytosol] + Spermidine [cytosol]

267. Succinate diffusion extracellular to periplasm
   Succinate [extracellular space] <-> Succinate [periplasm]

268. succinate transport via proton symport, periplasmatic
   proton [periplasm] + Succinate [periplasm] <-> proton [cytosol] + Succinate [cytosol]

269. Sucrose diffusion extracellular to periplasm
   Sucrose [extracellular space] <-> Sucrose [periplasm]

270. sucrose transport via PEP:Pyr PTS, periplasmatic
   Phosphoenolpyruvate [cytosol] + Sucrose [periplasm] -> Pyruvate [cytosol] + Sucrose 6-phosphate [cytosol]

271. sulfoacetate diffusion extracellular to periplasm
   sulfoacetate [extracellular space] <-> sulfoacetate [periplasm]

272. sulfoacetate transport via ABC system, periplasmatic
   ATP [cytosol] + Water [cytosol] + sulfoacetate [periplasm] -> ADP [cytosol] + proton [cytosol] + hydrogenphosphate [cytosol] + sulfoacetate [cytosol]

273. Taurine diffusion extracellular to periplasm
   Taurine [extracellular space] <-> Taurine [periplasm]

274. taurine transport via ABC system, periplasmatic, EC 3.6.3.36
   ATP [cytosol] + Water [cytosol] + Taurine [periplasm] -> ADP [cytosol] + proton [cytosol] + hydrogenphosphate [cytosol] + Taurine [cytosol]

275. Thiamin diffusion extracellular to periplasm
   Thiamin [extracellular space] <-> Thiamin [periplasm]

276. thiamine transport via ABC system, periplasmatic
   ATP [cytosol] + Water [cytosol] + Thiamin [periplasm] -> ADP [cytosol] + proton [cytosol] + hydrogenphosphate [cytosol] + Thiamin [cytosol]

277. Trehalose diffusion extracellular to periplasm
   Trehalose [extracellular space] <-> Trehalose [periplasm]

278. trehalose transport via PEP:Pyr PTS, periplasmatic, EC 2.7.1.69
   Phosphoenolpyruvate [cytosol] + Trehalose [periplasm] -> Pyruvate [cytosol] + alpha,alpha-Trehalose 6-phosphate [cytosol]

279. L-tryptophan diffusion extracellular to periplasm
   L-tryptophan [extracellular space] <-> L-tryptophan [periplasm]

280. tetradecanoate (n-C14:0) diffusion extracellular to periplasm
   tetradecanoate (n-C14:0) [extracellular space] <-> tetradecanoate (n-C14:0) [periplasm]

281. Tetradecanoate transport via proton symport, periplasmatic
   proton [periplasm] + tetradecanoate (n-C14:0) [periplasm] -> proton [cytosol] + tetradecanoate (n-C14:0) [cytosol]

282. uracil diffusion extracellular to periplasm
   uracil [extracellular space] <-> uracil [periplasm]

283. uracil transport in via proton symport, periplasmatic
   proton [periplasm] + uracil [periplasm] -> proton [cytosol] + uracil [cytosol]

284. L-valine diffusion extracellular to periplasm
   L-valine [extracellular space] <-> L-valine [periplasm]

285. L-valine transport via ABC system, periplasmatic
   ATP [cytosol] + Water [cytosol] + L-valine [periplasm] -> ADP [cytosol] + proton [cytosol] + hydrogenphosphate [cytosol] + L-valine [cytosol]

286. L-valine reversible transport via proton symport, periplasmatic
   proton [periplasm] + L-valine [periplasm] <-> proton [cytosol] + L-valine [cytosol]

287. L-Valine Transport in via Sodium Symport, periplasmatic
   Sodium [periplasm] + L-valine [periplasm] -> Sodium [cytosol] + L-valine [cytosol]

288. Xanthine diffusion extracellular to periplasm
   Xanthine [extracellular space] <-> Xanthine [periplasm]

289. xanthine transport in via proton symport, periplasmatic
   proton [periplasm] + Xanthine [periplasm] <-> proton [cytosol] + Xanthine [cytosol]

290. Zinc diffusion extracellular to periplasm
   Zinc [extracellular space] <-> Zinc [periplasm]

291. zinc transport via ABC system, periplasmatic, EC 3.6.3.5
   ATP [cytosol] + Water [cytosol] + Zinc [periplasm] -> ADP [cytosol] + proton [cytosol] + hydrogenphosphate [cytosol] + Zinc [cytosol]